Type V secretion system in Anoxybacter fermentans DY22613

Genome GCF_003991135.1 (Clostridia); 1 of 4 orthologous groups present.

- TamB, Autotransporter translocation and assembly protein TamB (COG2911): BBF96_RS11720 (WP_127017331.1, 1488 aa)
Not found in this genome: FhaC (COG2831), Hia (COG5295), EstA (COG5571)
